# Multi-process regulation > circadian clock > evening element regulation

Organism: Arabidopsis thaliana
Source: MapMan bin assignment (Mercator4 X4, Ensembl Plants 39)

Multi-process regulation > circadian clock > evening element regulation > LNK transcriptional co-activator (2):
- AT3G54500 (agglutinin-like protein)
- AT5G64170 (dentin sialophosphoprotein-like protein)

Multi-process regulation > circadian clock > evening element regulation > REVEILLE clock factor (5):
- ASG4 (Homeodomain-like superfamily protein)
- AT4G01280 (Homeodomain-like superfamily protein)
- AT5G52660 (Homeodomain-like superfamily protein)
- LCL1 (LHY/CCA1-like 1)
- RVE8 (Homeodomain-like superfamily protein)

Multi-process regulation > circadian clock > evening element regulation > Evening complex (EC) (9):
- AT3G21320 (EARLY FLOWERING protein)
- BOA (Homeodomain-like superfamily protein)
- ELF3 (hydroxyproline-rich glycoprotein family protein)
- ELF4 (EARLY FLOWERING-like protein (DUF1313))
- ELF4-L1 (ELF4-like 1)
- ELF4-L2 (ELF4-like 2)
- ELF4-L3 (ELF4-like 3)
- ELF4-L4 (ELF4-like 4)
- PCL1 (Homeodomain-like superfamily protein)

Identifier: 27.1.5
Parent bin: Multi-process regulation > circadian clock
Child terms with annotated genes: Multi-process regulation > circadian clock > evening element regulation > LNK transcriptional co-activator (2); Multi-process regulation > circadian clock > evening element regulation > REVEILLE clock factor (5); Multi-process regulation > circadian clock > evening element regulation > Evening complex (EC) (9)
